DTDP-L-rhamnose biosynthesis in Neobacillus bataviensis

Class: Carbohydrate biosynthesis. Proteins placed by automatic annotation (unreviewed entries).

Member: dTDP-4-dehydrorhamnose 3,5-epimerase (EC 5.1.3.13). Genes: FB550_1186 (A0A561CMI2), FB550_11023 (A0A561D2V4)
  dTDP-4-dehydro-6-deoxy-alpha-D-glucose = dTDP-4-dehydro-beta-L-rhamnose [RHEA:16969]
Other members. Genes: FB550_1185 (A0A561CMA4), FB550_11025 (A0A561D241), FB550_1066 (A0A561DC60)
